Organism: Solanum lycopersicum
Source: MapMan bin assignment (PLAZA 5.0)

Genes assigned to this bin (47):
- LOC101265471 (TSL-kinase interacting protein 1)
- LOC101246019 (transcription factor DIVARICATA-like)
- Solyc09g042677.1
- LOC101260117 (transcription factor MYBS1)
- Solyc01g096700.4
- LOC101262503 (transcription factor MYB1R1)
- LOC101262372 (transcription factor SRM1)
- LOC101249442 (uncharacterized LOC101249442)
- LOC101261036 (transcription factor MYB1R1)
- Solyc11g013620.1
- Solyc01g109690.1
- LOC101248552 (transcription factor MYBS3)
- LOC101253014 (transcription factor DIVARICATA)
- Solyc12g089170.3
- LOC101251190 (probable transcription factor At5g61620)
- LOC138337036 (transcription factor MYBS3-like)
- LOC101265825 (transcription factor KUA1)
- LOC104645780 (transcription factor MYB1R1-like)
- Solyc02g085145.1
- LOC101255687 (uncharacterized LOC101255687)
- LOC101257759 (transcription factor MYB1R1)
- LOC101246530 (protein RADIALIS-like 3)
- Solyc01g109670.3
- LOC101244580 (protein RADIALIS-like 3)
- LOC101245350 (transcription factor SRM1-like)
- LOC101257376 (transcription factor DIVARICATA)
- LOC101261941 (transcription factor MYBS3-like)
- LOC104649435 (MYB-like transcription factor ETC3)
- LOC101262741 (transcription factor KUA1)
- Solyc11g017360.3
- LOC101248059 (uncharacterized LOC101248059)
- LOC101259963 (transcription factor MAMYB)
- LOC101265111 (transcription factor DIVARICATA)
- LOC101256155 (transcription factor MYBS3-like)
- LOC101246607 (uncharacterized LOC101246607)
- LeMYBI (transcription factor DIVARICATA)
- fsm1 (SANT/MYB domain protein)
- LOC101244487 (transcription factor SRM1-like)
- LOC101262510 (uncharacterized LOC101262510)
- LOC101251526 (transcription factor DIVARICATA-like)
- Solyc11g071500.3
- LOC104644545 (transcription factor SRM1-like)
- Solyc09g007570.3
- Solyc09g007580.3
- LOC101260351 (transcription factor DIVARICATA)
- Solyc07g026680.2
- LOC101267581 (transcription factor MYBS3)

MapMan bin: RNA biosynthesis > transcriptional regulation > MYB  transcription factor superfamily > transcription factor (MYB-related)
Identifier: 15.5.2.2
Parent bin: RNA biosynthesis > transcriptional regulation > MYB  transcription factor superfamily
